Glutathione metabolism in Sneathiella litorea

Class: Sulfur metabolism. Proteins placed by automatic annotation (unreviewed entries).

Member: glutathione gamma-glutamate hydrolase (EC 3.4.19.13); gamma-glutamyltransferase (EC 2.3.2.2). Genes: ggt (GQE98_01730, A0A6L8W2P8)
  glutathione + H2O = L-cysteinylglycine + L-glutamate [RHEA:28807]
  an N-terminal (5-L-glutamyl)-[peptide] + an alpha-amino acid = 5-L-glutamyl amino acid + an N-terminal L-alpha-aminoacyl-[peptide] [RHEA:23904]
  an S-substituted glutathione + H2O = an S-substituted L-cysteinylglycine + L-glutamate [RHEA:59468]
Member: glutathione gamma-glutamate hydrolase (EC 3.4.19.13); gamma-glutamyltransferase (EC 2.3.2.2). Genes: ggt (GQE98_05090, A0A6L8W4Q2)
  an S-substituted glutathione + H2O = an S-substituted L-cysteinylglycine + L-glutamate [RHEA:59468]
  an N-terminal (5-L-glutamyl)-[peptide] + an alpha-amino acid = 5-L-glutamyl amino acid + an N-terminal L-alpha-aminoacyl-[peptide] [RHEA:23904]
  glutathione + H2O = L-cysteinylglycine + L-glutamate [RHEA:28807]
